Organism: Halococcus hamelinensis 100A6. Proteins placed by automatic annotation (unreviewed entries).

Sub-pathway: L-histidine from 5-phospho-alpha-D-ribose 1-diphosphate
Step 1 of 9: ATP phosphoribosyltransferase (EC 2.4.2.17). Genes: hisG (C447_06316, M0M5C9)
  1-(5-phospho-beta-D-ribosyl)-ATP + diphosphate = 5-phospho-alpha-D-ribose 1-diphosphate + ATP [RHEA:18473]
Step 2 of 9: phosphoribosyl-ATP diphosphatase (EC 3.6.1.31). Genes: hisE (C447_07943, M0LZU9)
  1-(5-phospho-beta-D-ribosyl)-ATP + H2O = 1-(5-phospho-beta-D-ribosyl)-5'-AMP + diphosphate + H(+) [RHEA:22828]
Step 3 of 9: phosphoribosyl-AMP cyclohydrolase (EC 3.5.4.19). Genes: hisI (C447_04627, M0M2Z4)
  1-(5-phospho-beta-D-ribosyl)-5'-AMP + H2O = 1-(5-phospho-beta-D-ribosyl)-5-[(5-phospho-beta-D-ribosylamino)methylideneamino]imidazole-4-carboxamide [RHEA:20049]
Step 4 of 9: 1-(5-phosphoribosyl)-5-[(5-phosphoribosylamino)methylideneamino]imidazole-4-carboxamide isomerase (EC 5.3.1.16). Genes: hisA (C447_01500, M0M7Z6)
  1-(5-phospho-beta-D-ribosyl)-5-[(5-phospho-beta-D-ribosylamino)methylideneamino]imidazole-4-carboxamide = 5-[(5-phospho-1-deoxy-D-ribulos-1-ylimino)methylamino]-1-(5-phospho-beta-D-ribosyl)imidazole-4-carboxamide [RHEA:15469]
Step 5 of 9: imidazole glycerol-phosphate synthase (EC 4.3.2.10). Genes: hisF (C447_10305, M0M0H8)
  5-[(5-phospho-1-deoxy-D-ribulos-1-ylimino)methylamino]-1-(5-phospho-beta-D-ribosyl)imidazole-4-carboxamide + L-glutamine = D-erythro-1-(imidazol-4-yl)glycerol 3-phosphate + 5-amino-1-(5-phospho-beta-D-ribosyl)imidazole-4-carboxamide + L-glutamate + H(+) [RHEA:24793]
Step 5 of 9: imidazole glycerol-phosphate synthase (EC 4.3.2.10); glutaminase (EC 3.5.1.2). Genes: hisH (C447_02862, M0M6T2)
  5-[(5-phospho-1-deoxy-D-ribulos-1-ylimino)methylamino]-1-(5-phospho-beta-D-ribosyl)imidazole-4-carboxamide + L-glutamine = D-erythro-1-(imidazol-4-yl)glycerol 3-phosphate + 5-amino-1-(5-phospho-beta-D-ribosyl)imidazole-4-carboxamide + L-glutamate + H(+) [RHEA:24793]
  L-glutamine + H2O = L-glutamate + NH4(+) [RHEA:15889]
Step 6 of 9: imidazoleglycerol-phosphate dehydratase (EC 4.2.1.19). Genes: hisB (C447_01495, M0M6Q1)
  D-erythro-1-(imidazol-4-yl)glycerol 3-phosphate = 3-(imidazol-4-yl)-2-oxopropyl phosphate + H2O [RHEA:11040]
Step 7 of 9: histidinol-phosphate transaminase (EC 2.6.1.9). Genes: hisC (C447_06893, M0M1C2)
  L-histidinol phosphate + 2-oxoglutarate = 3-(imidazol-4-yl)-2-oxopropyl phosphate + L-glutamate [RHEA:23744]
Step 9 of 9: histidinol dehydrogenase (EC 1.1.1.23). Genes: C447_12120 (M0LX19), hisD (C447_02337, M0M6B7)
  L-histidinol + 2 NAD(+) + H2O = L-histidine + 2 NADH + 3 H(+) [RHEA:20641]

Pathway: L-histidine biosynthesis (amino-acid biosynthesis) in Halococcus hamelinensis 100A6.
